L-isoleucine biosynthesis in Flavobacterium sinopsychrotolerans

Class: Amino-acid biosynthesis. Proteins placed by automatic annotation (unreviewed entries).

Sub-pathway: L-isoleucine from 2-oxobutanoate
Step 1 of 4: acetolactate synthase (EC 2.2.1.6). Genes: SAMN04487942_1892 (A0A1H8M9F7), SAMN04487942_1893 (A0A1H8M9N9)
  2 pyruvate + H(+) = (2S)-2-acetolactate + CO2 [RHEA:25249]
Step 2 of 4: ketol-acid reductoisomerase (NADP(+)) (EC 1.1.1.86); ketol-acid reductoisomerase [NAD(P)(+)] (EC 1.1.1.383). Genes: ilvC (SAMN04487942_1891, A0A1H8M9B2)
  (2R)-2,3-dihydroxy-3-methylbutanoate + NADP(+) = (2S)-2-acetolactate + NADPH + H(+) [RHEA:22068]
  (2R,3R)-2,3-dihydroxy-3-methylpentanoate + NADP(+) = (S)-2-ethyl-2-hydroxy-3-oxobutanoate + NADPH + H(+) [RHEA:13493]
Step 3 of 4: dihydroxy-acid dehydratase (EC 4.2.1.9). Genes: ilvD (SAMN04487942_1894, A0A1H8M9T4)
  (2R,3R)-2,3-dihydroxy-3-methylpentanoate = (S)-3-methyl-2-oxopentanoate + H2O [RHEA:27694]
  (2R)-2,3-dihydroxy-3-methylbutanoate = 3-methyl-2-oxobutanoate + H2O [RHEA:24809]
